Pyruvate fermentation in Veillonella seminalis ACS-216-V-Col6b

Class: Fermentation. Proteins placed by automatic annotation (unreviewed entries).

Sub-pathway: formate from pyruvate
Step 1 of 1: formate C-acetyltransferase (EC 2.3.1.54). Genes: HMPREF9282_00804 (K9DJL8)
  formate + acetyl-CoA = pyruvate + CoA [RHEA:11844]
